Organism: Thalassotalea agarivorans. Proteins placed by automatic annotation (unreviewed entries).

Sub-pathway: chorismate from D-erythrose 4-phosphate and phosphoenolpyruvate
Step 1 of 7: 3-deoxy-7-phosphoheptulonate synthase (EC 2.5.1.54). Genes: SAMN05660429_00425 (A0A1H9ZF32), SAMN05660429_01448 (A0A1I0DBC4), SAMN05660429_01458 (A0A1I0DC46)
  D-erythrose 4-phosphate + phosphoenolpyruvate + H2O = 7-phospho-2-dehydro-3-deoxy-D-arabino-heptonate + phosphate [RHEA:14717]
Step 2 of 7: 3-dehydroquinate synthase (EC 4.2.3.4). Genes: aroB (SAMN05660429_01175, A0A1I0CG29)
  7-phospho-2-dehydro-3-deoxy-D-arabino-heptonate = 3-dehydroquinate + phosphate [RHEA:21968]
Step 3 of 7: 3-dehydroquinate dehydratase (EC 4.2.1.10). Genes: aroQ (SAMN05660429_02455, A0A1I0GIY6)
  3-dehydroquinate = 3-dehydroshikimate + H2O [RHEA:21096]
Step 4 of 7: shikimate dehydrogenase (NADP(+)) (EC 1.1.1.25). Genes: aroE (SAMN05660429_02438, A0A1I0GEV8)
  shikimate + NADP(+) = 3-dehydroshikimate + NADPH + H(+) [RHEA:17737]
Step 5 of 7: shikimate kinase (EC 2.7.1.71). Genes: aroK (SAMN05660429_01176, A0A1I0CEP8)
  shikimate + ATP = 3-phosphoshikimate + ADP + H(+) [RHEA:13121]
Step 6 of 7: 3-phosphoshikimate 1-carboxyvinyltransferase (EC 2.5.1.19). Genes: aroA (SAMN05660429_02750, A0A1I0HBI5)
  3-phosphoshikimate + phosphoenolpyruvate = 5-O-(1-carboxyvinyl)-3-phosphoshikimate + phosphate [RHEA:21256]
Step 7 of 7: chorismate synthase (EC 4.2.3.5). Genes: aroC (SAMN05660429_01013, A0A1I0BP66)
  5-O-(1-carboxyvinyl)-3-phosphoshikimate = chorismate + phosphate [RHEA:21020]

Pathway: chorismate biosynthesis (metabolic intermediate biosynthesis) in Thalassotalea agarivorans.
